Cofactor and Prosthetic Group Biosynthesis in Rouxiella chamberiensis 130333
Subsystem of EMBL GEMs Rouxiella chamberiensis 130333, a genome-scale metabolic model of Rouxiella chamberiensis 130333. It holds 168 reactions and 175 genes.
The model file names no subsystems; reactions are grouped by the subsystem or pathway that their identifiers have in BiGG, VMH, KEGG or MetaCyc, so a group may be only a fragment of its pathway.

1. 4-amino-4-deoxychorismate synthase, EC 2.6.1.85
   Chorismate + L-Glutamine => 4-amino-4-deoxychorismate + L-Glutamate  (cytosol)
   Genes: WP_045046522.1 and WP_045048646.1

2. 4-aminobenzoate synthase, EC 4.1.3.38
   4-amino-4-deoxychorismate => 4-Aminobenzoate + H+ + Pyruvate  (cytosol)
   Genes: WP_045046473.1 or WP_045046474.1

3. Dihydropteroate synthase, EC 2.5.1.15
   4-Aminobenzoate + 6-hydroxymethyl-dihydropterin pyrophosphate => Dihydropteroate + Diphosphate  (cytosol)
   Genes: WP_045049014.1

4. Dihydrofolate synthase, EC 6.3.2.17
   ATP + Dihydropteroate + L-Glutamate => ADP + 7,8-Dihydrofolate + H+ + Phosphate  (cytosol)
   Genes: WP_045047402.1

5. Dihydrofolate reductase, EC 1.5.1.3
   7,8-Dihydrofolate + H+ + NADPH <=> NADP+ + 5,6,7,8-Tetrahydrofolate  (cytosol)
   Genes: WP_045048459.1

6. 1-deoxy-D-xylulose 5-phosphate synthase, EC 2.2.1.7
   Glyceraldehyde 3-phosphate + H+ + Pyruvate => CO2 + 1-deoxy-D-xylulose 5-phosphate  (cytosol)
   Genes: WP_045046038.1

7. 1-deoxy-D-xylulose reductoisomerase, EC 1.1.1.267
   1-deoxy-D-xylulose 5-phosphate + H+ + NADPH => 2-C-methyl-D-erythritol 4-phosphate + NADP+  (cytosol)
   Genes: WP_045049456.1

8. 2-C-methyl-D-erythritol 4-phosphate cytidylyltransferase, EC 2.7.7.60
   2-C-methyl-D-erythritol 4-phosphate + CTP + H+ => 4-(cytidine 5'-diphospho)-2-C-methyl-D-erythritol + Diphosphate  (cytosol)
   Genes: WP_045048567.1

9. 4-(cytidine 5'-diphospho)-2-C-methyl-D-erythritol kinase, EC 2.7.1.148
   4-(cytidine 5'-diphospho)-2-C-methyl-D-erythritol + ATP => 2-phospho-4-(cytidine 5'-diphospho)-2-C-methyl-D-erythritol + ADP + H+  (cytosol)
   Genes: WP_045047056.1

10. 2-C-methyl-D-erythritol 2,4-cyclodiphosphate synthase, EC 4.6.1.12
   2-phospho-4-(cytidine 5'-diphospho)-2-C-methyl-D-erythritol => 2-C-methyl-D-erythritol 2,4-cyclodiphosphate + CMP  (cytosol)
   Genes: WP_045048617.1

11. 2C-methyl-D-erythritol 2,4 cyclodiphosphate dehydratase
   2-C-methyl-D-erythritol 2,4-cyclodiphosphate + NADH => 1-hydroxy-2-methyl-2-(E)-butenyl 4-diphosphate + H2O + NAD+  (cytosol)
   Genes: WP_045047515.1 or WP_045049294.1

12. 1-hydroxy-2-methyl-2-(E)-butenyl 4-diphosphate reductase (dmpp), EC 1.17.1.2
   H+ + 1-hydroxy-2-methyl-2-(E)-butenyl 4-diphosphate + NADH => Dimethylallyl diphosphate + H2O + NAD+  (cytosol)
   Genes: WP_017491745.1 or WP_045048450.1

13. Dimethylallyltranstransferase, EC 2.5.1.1
   Dimethylallyl diphosphate + Isopentenyl diphosphate => Geranyl diphosphate + Diphosphate  (cytosol)
   Genes: WP_045046039.1 or WP_045047076.1

14. Geranyltranstransferase, EC 2.5.1.10
   Geranyl diphosphate + Isopentenyl diphosphate => Farnesyl diphosphate + Diphosphate  (cytosol)
   Genes: WP_045046039.1 or WP_045047076.1 or WP_045047081.1

15. Heme O synthase, EC 2.5.1.-
   Farnesyl diphosphate + H2O + Protoheme => Heme O + Diphosphate  (cytosol)
   Genes: WP_045046050.1

16. Octaprenyl pyrophosphate synthase, EC 2.5.1.90
   Farnesyl diphosphate + 5 Isopentenyl diphosphate => All-trans-Octaprenyl diphosphate + 5 Diphosphate  (cytosol)
   Genes: WP_045049007.1

17. 1,4-dihydroxy-2-naphthoate octaprenyltransferase
   1,4-Dihydroxy-2-naphthoate + All-trans-Octaprenyl diphosphate => 2-Demethylmenaquinone 8 + CO2 + H+ + Diphosphate  (cytosol)

18. S-adenosylmethione:2-demethylmenaquinone methyltransferase
   2-Demethylmenaquinone 8 + S-Adenosyl-L-methionine => S-Adenosyl-L-homocysteine + H+ + Menaquinone 8  (cytosol)
   Genes: WP_045047910.1 or WP_045049627.1 or WP_045049731.1

19. L-aspartate oxidase
   L-Aspartate + Menaquinone 8 => H+ + Iminoaspartate + Menaquinol 8  (cytosol)
   Genes: WP_045045975.1

20. Quinolinate synthase, EC 2.5.1.72
   Dihydroxyacetone phosphate + Iminoaspartate => 2 H2O + Phosphate + Quinolinate  (cytosol)
   Genes: WP_045046214.1

21. Nicotinate-nucleotide diphosphorylase (carboxylating), EC 2.4.2.19
   2 H+ + 5-Phospho-alpha-D-ribose 1-diphosphate + Quinolinate => CO2 + Nicotinate D-ribonucleotide + Diphosphate  (cytosol)
   Genes: WP_045048505.1

22. Hydroxybenzoate octaprenyltransferase, EC 2.5.1.39
   4-Hydroxybenzoate + All-trans-Octaprenyl diphosphate => 3-Octaprenyl-4-hydroxybenzoate + Diphosphate  (cytosol)
   Genes: WP_045048259.1

23. Octaprenyl-hydroxybenzoate decarboxylase, EC 4.1.1.98
   3-Octaprenyl-4-hydroxybenzoate + H+ => 2-Octaprenylphenol + CO2  (cytosol)
   Genes: WP_045047398.1 or WP_045049038.1 or WP_045049723.1 or (WP_045047398.1 and WP_045049723.1)

24. 2-Octaprenylphenol hydroxylase
   2-Octaprenylphenol + 0.5 O2 => 2-Octaprenyl-6-hydroxyphenol  (cytosol)
   Genes: WP_045049730.1

25. Undecaprenyl diphosphate synthase, EC 2.5.1, 2.5.1.31, 2.5.1.
   Farnesyl diphosphate + 8 Isopentenyl diphosphate => 8 Diphosphate + Undecaprenyl diphosphate  (cytosol)
   Genes: WP_045049455.1

26. Isopentenyl-diphosphate D-isomerase, EC 5.3.3.2
   Isopentenyl diphosphate <=> Dimethylallyl diphosphate  (cytosol)
   Genes: WP_045046541.1 or WP_045047077.1 or WP_045047386.1

27. 1-hydroxy-2-methyl-2-(E)-butenyl 4-diphosphate reductase (ipdp), EC 1.17.1.2
   H+ + 1-hydroxy-2-methyl-2-(E)-butenyl 4-diphosphate + NADH => H2O + Isopentenyl diphosphate + NAD+  (cytosol)
   Genes: WP_017491745.1 or WP_045048450.1

28. 2C-methyl-D-erythritol 2,4 cyclodiphosphate dehydratase
   2-C-methyl-D-erythritol 2,4-cyclodiphosphate + 2 Flavodoxin reduced + H+ => 2 Flavodoxin semi oxidized + 1-hydroxy-2-methyl-2-(E)-butenyl 4-diphosphate + H2O  (cytosol)
   Genes: (WP_045046175.1 and WP_045049294.1) or (WP_045049294.1 and WP_045049552.1)

29. Pyridoxine 5'-phosphate synthase
   1-deoxy-D-xylulose 5-phosphate + NAD+ + O-Phospho-4-hydroxy-L-threonine => CO2 + H+ + 2 H2O + NADH + Pyridoxine 5'-phosphate + Phosphate  (cytosol)
   Genes: WP_045045986.1 and WP_045048605.1

30. Pyridoxine 5'-phosphate oxidase, EC 1.4.3.5
   O2 + Pyridoxine 5'-phosphate => Hydrogen peroxide + Pyridoxal 5'-phosphate  (cytosol)
   Genes: WP_045046623.1 or WP_045048973.1

31. D-alanine transaminase
   D-Alanine + Pyridoxal 5'-phosphate => Pyridoxamine 5'-phosphate + Pyruvate  (cytosol)
   Genes: WP_045049312.1 or WP_072045038.1

32. Hypothetical enyme, EC 3.1.3.74
   H2O + Pyridoxamine 5'-phosphate => Phosphate + Pyridoxamine  (cytosol)
   Genes: WP_045046168.1

33. Pyridoxamine kinase, EC 2.7.1.35
   ATP + Pyridoxamine => ADP + H+ + Pyridoxamine 5'-phosphate  (cytosol)
   Genes: WP_045046625.1

34. Pyridoxamine 5'-phosphate oxidase, EC 1.4.3.5
   H2O + O2 + Pyridoxamine 5'-phosphate => Hydrogen peroxide + Ammonium + Pyridoxal 5'-phosphate  (cytosol)
   Genes: WP_045046623.1 or WP_045048973.1

35. Alanine transaminase
   L-Alanine + Pyridoxal 5'-phosphate => Pyridoxamine 5'-phosphate + Pyruvate  (cytosol)
   Genes: WP_045049312.1 or WP_072045038.1

36. Pyridoxal 5-phosphate phosphatase, EC 3.1.3.74
   H2O + Pyridoxal 5'-phosphate => Phosphate + Pyridoxal  (cytosol)
   Genes: WP_045046168.1 or WP_045046231.1 or WP_045046843.1 or WP_045049766.1

37. Pyridoxal kinase, EC 2.7.1.35
   ATP + Pyridoxal => ADP + H+ + Pyridoxal 5'-phosphate  (cytosol)
   Genes: WP_045046625.1

38. Pyridoxine 5-phosphate phosphatase, EC 3.1.3.74
   H2O + Pyridoxine 5'-phosphate => Phosphate + Pyridoxine  (cytosol)
   Genes: WP_045046168.1 or WP_045046231.1

39. Pyridoxine kinase, EC 2.7.1.35
   ATP + Pyridoxine => ADP + H+ + Pyridoxine 5'-phosphate  (cytosol)
   Genes: WP_045046625.1

40. Thiazole phosphate synthesis
   ATP + L-Cysteine + 1-deoxy-D-xylulose 5-phosphate + L-Tyrosine => 4-Methyl-5-(2-phosphoethyl)-thiazole + L-Alanine + AMP + CO2 + H+ + H2O + Diphosphate + 4-Hydroxy-benzyl alcohol  (cytosol)
   Genes: WP_045046036.1 or WP_045046925.1 or (WP_045046040.1 and WP_045046043.1 and WP_045049831.1 and WP_045049833.1 and WP_045049834.1) or (WP_045046040.1 and WP_045049305.1 and WP_045049478.1 and WP_045049832.1 and WP_045049833.1 and WP_045049834.1) or (WP_045046040.1 and WP_045049305.1 and WP_045049831.1 and WP_045049832.1 and WP_045049833.1 and WP_045049834.1)

41. Thiamine-phosphate diphosphorylase, EC 2.5.1.3
   2-Methyl-4-amino-5-hydroxymethylpyrimidine diphosphate + 4-Methyl-5-(2-phosphoethyl)-thiazole + H+ => Diphosphate + Thiamin monophosphate  (cytosol)
   Genes: WP_045049830.1

42. Thiamine-phosphate kinase, EC 2.7.4.16
   ATP + Thiamin monophosphate => ADP + Thiamine diphosphate  (cytosol)
   Genes: WP_045046036.1 or WP_045046040.1 or WP_045046957.1

43. Thiamin pyrophosphatase, EC 3.6.1.15
   H2O + Thiamine diphosphate => H+ + Phosphate + Thiamin monophosphate  (cytosol)
   Genes: WP_045046497.1

44. Thiazole phosphate synthesis
   ATP + Dehydroglycine + 1-deoxy-D-xylulose 5-phosphate + H+ + IscS with bound sulfur + NADPH => 4-Methyl-5-(2-phosphoethyl)-thiazole + AMP + CO2 + 2 H2O + IscS sulfur acceptor protein + NADP+ + Diphosphate  (cytosol)
   Genes: (WP_045046040.1 and WP_045049305.1 and WP_045049478.1 and WP_045049832.1 and WP_045049834.1) or (WP_045046040.1 and WP_045049305.1 and WP_045049831.1 and WP_045049832.1 and WP_045049834.1)

45. ISC Cysteine desulfuration
   L-Cysteine + IscS sulfur acceptor protein => L-Alanine + IscS with bound sulfur  (cytosol)
   Genes: WP_045049305.1

46. MoaD sulfuration (nadh, assumed)
   IscS with bound sulfur + MoaD Protein with bound AMP + NADH => AMP + IscS sulfur acceptor protein + MoaD Protein with thiocarboxylate + NAD+  (cytosol)
   Genes: WP_045046250.1 and WP_045049305.1

47. Molybdopterin synthase
   Cyclic pyranopterin monophosphate + Cu2+ + 2 MoaD Protein with thiocarboxylate => 5 H+ + 2 MoaD Protein with carboxylate + Molybdopterin  (cytosol)
   Genes: WP_045046250.1 and WP_045046251.1

48. Molybdopterin synthase sulfurylase
   ATP + H+ + MoaD Protein with carboxylate => MoaD Protein with bound AMP + Diphosphate  (cytosol)
   Genes: WP_045046311.1

49. Molybdopterin adenylyltransferase, EC 2.7.7.75
   ATP + H+ + Molybdopterin => Adenylated molybdopterin + Diphosphate  (cytosol)
   Genes: WP_045046248.1 or WP_045048441.1

50. Bis-molybdenum cofactor synthase
   Molybdenum cofactor + Adenylated molybdopterin => AMP + Bis-molybdenum cofactor + Cu2+  (cytosol)
   Genes: WP_045046312.1

51. Bis-molybdopterin guanine dinucleotide synthase (single GDP)
   Bis-molybdenum cofactor + GTP + H+ => Bis-molybdopterin mono-guanine dinucleotide + Diphosphate  (cytosol)
   Genes: WP_045049706.1 or (WP_045049706.1 and WP_045049707.1)

52. Bis-molybdopterin guanine dinucleotide synthase
   Bis-molybdopterin mono-guanine dinucleotide + GTP + H+ => Bis-molybdopterin guanine dinucleotide + Diphosphate  (cytosol)
   Genes: WP_045049706.1 or (WP_045049706.1 and WP_045049707.1)

53. Molybdenum cofactor synthase
   2 H+ + Molybdate + Adenylated molybdopterin => AMP + Cu2+ + H2O + Molybdenum cofactor  (cytosol)
   Genes: WP_045046312.1

54. Gamma-glutamylcysteine synthetase, EC 6.3.2.2
   ATP + L-Cysteine + L-Glutamate => ADP + Gamma-L-Glutamyl-L-cysteine + H+ + Phosphate  (cytosol)
   Genes: WP_045048579.1

55. Glutathione synthetase, EC 6.3.2.3
   ATP + Gamma-L-Glutamyl-L-cysteine + Glycine => ADP + Reduced glutathione + H+ + Phosphate  (cytosol)
   Genes: WP_045049198.1

56. Formaldehyde glutathione ligase (spontaneous), EC 4.4.1.22
   Formaldehyde + Reduced glutathione <=> Hydroxymethylglutathione  (cytosol)
   Genes: none (spontaneous)

57. Formaldehyde dehydrogenase, EC 1.1.1, 1.1.1.284
   Hydroxymethylglutathione + NAD+ <=> S-Formylglutathione + H+ + NADH  (cytosol)
   Genes: WP_045047659.1

58. S-Formylglutathione hydralase, EC 3.1.2.12
   S-Formylglutathione + H2O => Formate + Reduced glutathione + H+  (cytosol)
   Genes: WP_045046319.1

59. Glutathione oxidoreductase, EC 1.8.1.7
   Oxidized glutathione + H+ + NADPH <=> 2 Reduced glutathione + NADP+  (cytosol)
   Genes: WP_045048726.1

60. Glutamyl-tRNA synthetase, EC 6.1.1.24
   ATP + L-Glutamate + TRNA (Glu) => AMP + L-Glutamyl-tRNA(Glu) + Diphosphate  (cytosol)
   Genes: WP_045047508.1 or WP_045048532.1

61. Glutamyl-tRNA reductase, EC 1.2.1.70
   L-Glutamyl-tRNA(Glu) + H+ + NADPH => L-Glutamate 1-semialdehyde + NADP+ + TRNA (Glu)  (cytosol)
   Genes: WP_045047054.1

62. Glutamate-1-semialdehyde aminotransferase, EC 5.4.3.8
   L-Glutamate 1-semialdehyde <=> 5-Amino-4-oxopentanoate  (cytosol)
   Genes: WP_045048541.1

63. Porphobilinogen synthase, EC 4.2.1.24
   2 5-Amino-4-oxopentanoate => H+ + 2 H2O + Porphobilinogen  (cytosol)
   Genes: WP_045047149.1

64. Hydroxymethylbilane synthase, EC 4.3.1.8
   H2O + 4 Porphobilinogen => Hydroxymethylbilane + 4 Ammonium  (cytosol)
   Genes: WP_045049782.1

65. Uroporphyrinogen-III synthase, EC 4.2.1.75
   Hydroxymethylbilane => H2O + Uroporphyrinogen III  (cytosol)
   Genes: WP_045049783.1

66. Uroporphyrinogen methyltransferase, EC 2.1.1.107
   2 S-Adenosyl-L-methionine + Uroporphyrinogen III => 2 S-Adenosyl-L-homocysteine + Dihydrosirohydrochlorin + H+  (cytosol)
   Genes: WP_045048561.1 or WP_045049784.1

67. Sirohydrochlorin dehydrogenase (NAD), EC 1.3.1.76
   Dihydrosirohydrochlorin + NAD+ => H+ + NADH + Sirohydrochlorin  (cytosol)
   Genes: WP_045048561.1

68. Sirohydrochlorin ferrochelatase, EC 4.99.1.4
   Fe2+ + Sirohydrochlorin => 3 H+ + Siroheme  (cytosol)
   Genes: WP_045048561.1

69. Uroporphyrinogen decarboxylase (uroporphyrinogen III), EC 4.1.1.37
   4 H+ + Uroporphyrinogen III => 4 CO2 + Coproporphyrinogen III  (cytosol)
   Genes: WP_045049826.1

70. Coproporphyrinogen oxidase (O2 required), EC 1.3.3.3
   Coproporphyrinogen III + 2 H+ + O2 => 2 CO2 + 2 H2O + Protoporphyrinogen IX  (cytosol)
   Genes: WP_045047538.1

71. Protoporphyrinogen oxidase (aerobic), EC 1.3.3.4
   1.5 O2 + Protoporphyrinogen IX => 3 H2O + Protoporphyrin  (cytosol)
   Genes: WP_045047052.1 or WP_045049716.1

72. Ferrochelatase, EC 4.99.1.1
   Fe2+ + Protoporphyrin => 2 H+ + Protoheme  (cytosol)
   Genes: WP_045046099.1

73. Protoporphyrinogen oxidase (anaerobic), EC 1.3.3.4
   3 Fumarate + Protoporphyrinogen IX => Protoporphyrin + 3 Succinate  (cytosol)
   Genes: WP_045049716.1

74. Oxygen Independent coproporphyrinogen-III oxidase, EC 1.3.99.22
   2 S-Adenosyl-L-methionine + Coproporphyrinogen III => 2 CO2 + 2 5'-Deoxyadenosine + 2 L-Methionine + Protoporphyrinogen IX  (cytosol)
   Genes: WP_045049190.1 or WP_045049699.1

75. 5'-deoxyadenosine nuclosidase
   5'-Deoxyadenosine + H2O => 5'-deoxyribose + Adenine  (cytosol)
   Genes: WP_045048545.1

76. O-Phospho-4-hydroxy-L-threonine:2-oxoglutarate aminotransferase, EC 2.6.1.52
   L-Glutamate + 2-Oxo-3-hydroxy-4-phosphobutanoate <=> 2-Oxoglutarate + O-Phospho-4-hydroxy-L-threonine  (cytosol)
   Genes: WP_045046358.1

77. 4-Hydroxy-L-threonine synthase, EC 4.2.3.1
   H2O + O-Phospho-4-hydroxy-L-threonine => 4-Hydroxy-L-threonine + Phosphate  (cytosol)
   Genes: WP_045048437.1

78. 4-Hydroxy-L-threonine kinase, EC 2.7.1
   4-Hydroxy-L-threonine + ATP => ADP + H+ + O-Phospho-4-hydroxy-L-threonine  (cytosol)
   Genes: WP_045048436.1

79. S-adenosylmethione:2-demthylmenaquinole methyltransferase (menaquinone 8), EC 2.1.1.163
   2-Demethylmenaquinol 8 + S-Adenosyl-L-methionine => S-Adenosyl-L-homocysteine + H+ + Menaquinol 8  (cytosol)
   Genes: WP_045049731.1

80. 4-amino-2-methyl-5-phosphomethylpyrimidine synthetase
   5-amino-1-(5-phospho-D-ribosyl)imidazole + H2O => 4-Amino-2-methyl-5-phosphomethylpyrimidine + 2 Formate + 4 H+  (cytosol)
   Genes: WP_045049829.1

81. Phosphomethylpyrimidine kinase, EC 2.7.4.7
   4-Amino-2-methyl-5-phosphomethylpyrimidine + ATP => 2-Methyl-4-amino-5-hydroxymethylpyrimidine diphosphate + ADP  (cytosol)
   Genes: WP_045049279.1

82. 2-Methyl-4-amino-5-hydroxymethylpyrimidine diphosphatase
   2-Methyl-4-amino-5-hydroxymethylpyrimidine diphosphate + H2O => 4-Amino-2-methyl-5-phosphomethylpyrimidine + H+ + Phosphate  (cytosol)
   Genes: WP_045046497.1 or WP_045046843.1

83. 4-amino-2-methyl-5-phosphomethylpyrimidine synthetase
   5-amino-1-(5-phospho-D-ribosyl)imidazole + H2O + NAD+ => 4-Amino-2-methyl-5-phosphomethylpyrimidine + 2 Formate + 3 H+ + NADH  (cytosol)
   Genes: WP_045049829.1

84. Aspartate 1-decarboxylase, EC 4.1.1.15
   L-Aspartate + H+ => Beta-Alanine + CO2  (cytosol)
   Genes: WP_045047868.1 or WP_045048526.1

85. Pantothenate synthase, EC 6.3.2.1
   Beta-Alanine + ATP + (R)-Pantoate => AMP + H+ + (R)-Pantothenate + Diphosphate  (cytosol)
   Genes: WP_045048527.1

86. Pantothenate kinase, EC 2.7.1.33
   ATP + (R)-Pantothenate => D-4'-Phosphopantothenate + ADP + H+  (cytosol)
   Genes: WP_045049875.1

87. Phosphopantothenate-cysteine ligase, EC 6.3.2.5
   D-4'-Phosphopantothenate + CTP + L-Cysteine => N-((R)-4-Phosphopantothenoyl)-L-cysteine + CMP + H+ + Diphosphate  (cytosol)
   Genes: WP_045049714.1

88. Phosphopantothenoylcysteine decarboxylase, EC 4.1.1.36
   N-((R)-4-Phosphopantothenoyl)-L-cysteine + H+ => CO2 + Pantetheine 4'-phosphate  (cytosol)
   Genes: WP_045049714.1

89. Pantetheine-phosphate adenylyltransferase, EC 2.7.7.3
   ATP + H+ + Pantetheine 4'-phosphate => Dephospho-CoA + Diphosphate  (cytosol)
   Genes: WP_045049659.1

90. Dephospho-CoA kinase, EC 2.7.1.24
   ATP + Dephospho-CoA => ADP + CoA + H+  (cytosol)
   Genes: WP_045048502.1

91. L-aspartate oxidase
   L-Aspartate + Ubiquinone-8 => H+ + Iminoaspartate + Ubiquinol-8  (cytosol)
   Genes: WP_045045975.1

92. L-aspartate oxidase, EC 1.5.99
   L-Aspartate + Fumarate => H+ + Iminoaspartate + Succinate  (cytosol)
   Genes: WP_045045975.1

93. L-aspartate oxidase, EC 1.4.3.16
   L-Aspartate + O2 => H+ + Hydrogen peroxide + Iminoaspartate  (cytosol)
   Genes: WP_045045975.1

94. Biotin synthase (ala-L producing)
   L-Cysteine + Dethiobiotin => L-Alanine + Biotin + 2 H+  (cytosol)
   Genes: WP_045046240.1

95. Biotin synthase, EC 2.8.1.6
   Dethiobiotin + 2 Sulfur <=> Biotin + Hydrogen sulfide  (cytosol)

96. Biotin synthase, EC 2.8.1.6
   S-Adenosyl-L-methionine + Dethiobiotin + Sulfur => Biotin + 5'-Deoxyadenosine + H+ + L-Methionine  (cytosol)
   Genes: WP_045046240.1

97. Cobinamide adenyltransferase, EC 2.5.1.17
   ATP + Cobinamide + H+ <=> Adenosyl cobinamide + Inorganic triphosphate  (cytosol)
   Genes: WP_045046678.1

98. Cob(I)alamin adenosyltransferase, EC 2.5.1.17
   ATP + Cob(I)alamin + H+ <=> Adenosylcobalamin + Inorganic triphosphate  (cytosol)
   Genes: WP_045046678.1

99. Cobinamide adenyltransferase
   ATP + Cobinamide + H2O => Adenosyl cobinamide + Phosphate + Diphosphate  (cytosol)
   Genes: WP_045046678.1

100. Cob(I)alamin adenosyltransferase, EC 2.5.1.17
   ATP + Cob(I)alamin + H2O => Adenosylcobalamin + Phosphate + Diphosphate  (cytosol)
   Genes: WP_045046678.1

101. Chorismate pyruvate lyase, EC 4.1.3.40
   Chorismate => 4-Hydroxybenzoate + Pyruvate  (cytosol)
   Genes: WP_045048258.1

102. Cyclic pyranopterin monophosphate synthase, EC 4.1.99.18
   GTP + H2O => Cyclic pyranopterin monophosphate + Diphosphate  (cytosol)
   Genes: WP_045046249.1 and WP_072045035.1

103. 3,4-Dihydroxy-2-butanone-4-phosphate synthase, EC 4.1.99.12
   D-Ribulose 5-phosphate => 3,4-dihydroxy-2-butanone 4-phosphate + Formate + H+  (cytosol)
   Genes: WP_045049122.1

104. Riboflavin synthase, EC 2.5.1.78
   4-(1-D-Ribitylamino)-5-aminouracil + 3,4-dihydroxy-2-butanone 4-phosphate => 6,7-Dimethyl-8-(1-D-ribityl)lumazine + 2 H2O + Phosphate  (cytosol)
   Genes: WP_045046607.1

105. Riboflavin synthase, EC 2.5.1.9
   2 6,7-Dimethyl-8-(1-D-ribityl)lumazine => 4-(1-D-Ribitylamino)-5-aminouracil + Riboflavin  (cytosol)
   Genes: WP_045046034.1 or WP_045046123.1

106. Flavin reductase, EC 1.5.1.41
   H+ + NADPH + Riboflavin => NADP+ + Reduced riboflavin  (cytosol)
   Genes: WP_045049722.1 or (WP_045048558.1 and WP_045048616.1)

107. Flavin reductase (NAD), EC 1.5.1.41
   H+ + NADH + Riboflavin => NAD+ + Reduced riboflavin  (cytosol)
   Genes: WP_045049722.1

108. Riboflavin kinase, EC 2.7.1.26
   ATP + Riboflavin => ADP + FMN + H+  (cytosol)
   Genes: WP_045048446.1

109. FMN adenylyltransferase, EC 2.7.7.2
   ATP + FMN + H+ => FAD + Diphosphate  (cytosol)
   Genes: WP_045048446.1

110. FMN reductase, EC 1.5.1.42
   FMN + H+ + NADH => Reduced FMN + NAD+  (cytosol)
   Genes: WP_045046382.1 or WP_045046929.1 or WP_045049722.1

111. FMN reductase, EC 1.5.1.39
   FMN + H+ + NADPH => Reduced FMN + NADP+  (cytosol)
   Genes: WP_045046382.1 or WP_045049722.1 or (WP_045048558.1 and WP_045048616.1)

112. 2,3-dihydroxybenzoylserine hydrolase
   2,3-dihydroxybenzoylserine + H2O => 2,3-Dihydroxybenzoate + L-Serine  (cytosol)

113. 2,3-dihydro-2,3-dihydroxybenzoate dehydrogenase, EC 1.3.1.28
   2,3-Dihydro-2,3-dihydroxybenzoate + NAD+ <=> 2,3-Dihydroxybenzoate + H+ + NADH  (cytosol)
   Genes: WP_045047297.1 or WP_045048953.1

114. 2,3-dihydroxybenzoate adenylate synthase, EC 2.7.7.58
   2,3-Dihydroxybenzoate + ATP + H+ => (2,3-Dihydroxybenzoyl)adenylate + Diphosphate  (cytosol)
   Genes: WP_045048951.1

115. Enterochelin synthase
   3 (2,3-Dihydroxybenzoyl)adenylate + 3 L-seryl-AMP => 6 AMP + Enterochelin + 9 H+  (cytosol)
   Genes: WP_052673387.1 or WP_052673404.1

116. Enterochelin synthase
   3 (2,3-Dihydroxybenzoyl)adenylate + 3 L-seryl-AMP => 6 AMP + Enterochelin + 6 H+  (cytosol)
   Genes: WP_052673387.1

117. 2,3-dihydroxybenzoate adenylate synthase, EC 2.7.7.58
   2,3-Dihydroxybenzoate + ATP => (2,3-Dihydroxybenzoyl)adenylate + Diphosphate  (cytosol)
   Genes: WP_045048951.1

118. (L-seryl)adenylate synthase
   ATP + H+ + L-Serine <=> Diphosphate + L-seryl-AMP  (cytosol)
   Genes: WP_082051054.1

119. 1,4-dihydroxy-2-napthoyl-CoA synthase
   H+ + O-Succinylbenzoyl-CoA => 1,4-dihydroxy-2-napthoyl-CoA + H2O  (cytosol)

120. 1,4-dihydroxy-2-napthoyl-CoA thioesterase
   1,4-dihydroxy-2-napthoyl-CoA + H2O => CoA + 1,4-Dihydroxy-2-naphthoate + H+  (cytosol)
   Genes: WP_045046207.1

121. Erythrose 4-phosphate dehydrogenase, EC 1.2.1.72
   D-Erythrose 4-phosphate + H2O + NAD+ <=> 4-Phospho-D-erythronate + 2 H+ + NADH  (cytosol)
   Genes: WP_045048109.1 or WP_045049596.1

122. Erythronate 4-phosphate (4per) dehydrogenase, EC 1.1.1.290
   4-Phospho-D-erythronate + NAD+ <=> H+ + NADH + 2-Oxo-3-hydroxy-4-phosphobutanoate  (cytosol)
   Genes: WP_045047175.1 or WP_045047602.1

123. FAD reductase, EC 1.5.1.45
   FAD + H+ + NADH => FADH2 + NAD+  (cytosol)
   Genes: WP_045049280.1 or WP_045049722.1

124. FAD reductase, EC 1.5.1.45
   FAD + H+ + NADPH => FADH2 + NADP+  (cytosol)
   Genes: WP_045048558.1 and WP_045048616.1

125. Fe(III) reduction
   FADH2 + 2 Fe3+ => FAD + 2 Fe2+ + 2 H+  (cytosol)
   Genes: WP_045049722.1

126. SUF [2Fe-2S] Synthesis II
   ATP + FADH2 + 2 Fe2+ + H2O + SufBCD with bound [2Fe-2S] cluster + 2 SufSE with bound sulfur => ADP + FAD + 7 H+ + Phosphate + SufBCD with two bound [2Fe-2S] clusters + 2 SufSE sulfur acceptor complex  (cytosol)

127. SUF [4Fe-4S] Reduction
   FADH2 + 2 H+ + SufBCD with two bound [2Fe-2S] clusters => FAD + SufBCD with bound [4Fe-4S] cluster  (cytosol)
   Genes: WP_045046599.1 and WP_045046600.1 and WP_045046601.1

128. SUF [4Fe-4S] Transfer
   4 H+ + SufBCD with bound [4Fe-4S] cluster => [4Fe-4S] iron-sulfur cluster + SufBCD scaffold complex  (cytosol)
   Genes: WP_045046598.1 and WP_045046599.1 and WP_045046600.1 and WP_045046601.1

129. Lipoate synthase
   [4Fe-4S] iron-sulfur cluster + 2 S-Adenosyl-L-methionine + H+ + NAD+ + Octanoate (protein bound) => [2Fe-2S] iron-sulfur cluster + 2 5'-Deoxyadenosine + 2 Fe2+ + Lipoate (protein bound) + 2 L-Methionine + NADH  (cytosol)
   Genes: WP_045046144.1

130. Biotin synthase
   [2Fe-2S] iron-sulfur cluster + S-Adenosyl-L-methionine + Dethiobiotin => [2Fe-1S] desulfurated iron-sulfur cluster + Biotin + 5'-Deoxyadenosine + H+ + L-Methionine  (cytosol)
   Genes: WP_045046240.1

131. SUF [2Fe-2S] regeneration
   [2Fe-1S] desulfurated iron-sulfur cluster + ATP + H2O + SufBCD scaffold complex + SufSE with bound sulfur => ADP + 5 H+ + Phosphate + SufBCD with bound [2Fe-2S] cluster + SufSE sulfur acceptor complex  (cytosol)
   Genes: WP_045046599.1 and WP_045046600.1 and WP_045046601.1 and WP_045046602.1 and WP_045046603.1

132. SUF [2Fe-2S] Transfer
   4 H+ + SufBCD with bound [2Fe-2S] cluster => [2Fe-2S] iron-sulfur cluster + SufBCD scaffold complex  (cytosol)
   Genes: WP_045046598.1 and WP_045046599.1 and WP_045046600.1 and WP_045046601.1

133. SUF Cysteine desulfuration
   L-Cysteine + SufSE sulfur acceptor complex => L-Alanine + SufSE with bound sulfur  (cytosol)
   Genes: WP_045046602.1 and WP_045046603.1

134. GDP diphosphokinase, EC 2.7.6.5
   ATP + GDP => AMP + H+ + Guanosine 3',5'-bis(diphosphate)  (cytosol)
   Genes: WP_045048551.1 or WP_045049677.1

135. Guanosine-3',5'-bis(diphosphate) 3'-diphosphatase, EC 3.1.7.2
   H2O + Guanosine 3',5'-bis(diphosphate) => GDP + Diphosphate  (cytosol)
   Genes: WP_045049677.1

136. Glutathione hydralase (periplasmic), EC 3.4.19, 3.4.19.13
   Reduced glutathione + H2O => Cys-Gly + L-Glutamate  (periplasm)
   Genes: WP_045046025.1

137. GTP cyclohydrolase I, EC 3.5.4.16
   GTP + H2O => 2-Amino-4-hydroxy-6-(erythro-1,2,3-trihydroxypropyl)dihydropteridine triphosphate + Formate + H+  (cytosol)
   Genes: WP_045046322.1

138. Dihydroneopterin triphosphate pyrophosphatase, EC 3.6.1.67
   2-Amino-4-hydroxy-6-(erythro-1,2,3-trihydroxypropyl)dihydropteridine triphosphate + H2O => Dihydroneopterin monophosphate + H+ + Diphosphate  (cytosol)
   Genes: WP_045046982.1 or WP_045049493.1 or WP_045049770.1 or WP_082051031.1

139. Dihydroneopterin monophosphate dephosphorylase, EC 3.6.1.-
   Dihydroneopterin monophosphate + H2O => Dihydroneopterin + Phosphate  (cytosol)
   Genes: WP_045049493.1 or WP_045049770.1

140. Dihydroneopterin aldolase reversible, EC 4.1.2.25
   Dihydroneopterin <=> 6-hydroxymethyl dihydropterin + Glycolaldehyde  (cytosol)
   Genes: WP_045049222.1

141. 6-hydroxymethyl-dihydropterin pyrophosphokinase, EC 2.7.6.3
   6-hydroxymethyl dihydropterin + ATP => 6-hydroxymethyl-dihydropterin pyrophosphate + AMP + H+  (cytosol)
   Genes: WP_045048531.1

142. GTP cyclohydrolase II (25drapp), EC 3.5.4.25
   GTP + 3 H2O => 2,5-Diamino-6-(ribosylamino)-4-(3H)-pyrimidinone 5'-phosphate + Formate + 2 H+ + Diphosphate  (cytosol)
   Genes: WP_045046685.1

143. Diaminohydroxyphosphoribosylaminopryrimidine deaminase (25drapp), EC 3.5.4.26
   2,5-Diamino-6-(ribosylamino)-4-(3H)-pyrimidinone 5'-phosphate + H+ + H2O => 5-Amino-6-(5'-phosphoribosylamino)uracil + Ammonium  (cytosol)
   Genes: WP_045046033.1

144. 5-amino-6-(5-phosphoribosylamino)uracil reductase, EC 1.1.1.193
   5-Amino-6-(5'-phosphoribosylamino)uracil + H+ + NADPH => 5-Amino-6-(5'-phosphoribitylamino)uracil + NADP+  (cytosol)
   Genes: WP_045046033.1

145. Pyrimidine phosphatase, EC 3.1.3.-
   5-Amino-6-(5'-phosphoribitylamino)uracil + H2O => 4-(1-D-Ribitylamino)-5-aminouracil + Phosphate  (cytosol)

146. GTP diphosphokinase, EC 2.7.6.5
   ATP + GTP => AMP + Guanosine 3'-diphosphate 5'-triphosphate + H+  (cytosol)
   Genes: WP_045048551.1 or WP_045048780.1

147. Guanosine 3'-diphosphate 5'-triphosphate 3'-diphosphatase, EC 3.1.7.2
   Guanosine 3'-diphosphate 5'-triphosphate + H2O => GTP + Diphosphate  (cytosol)
   Genes: WP_045049677.1

148. Guanosine-5'-triphosphate,3'-diphosphate diphosphatase, EC 3.6.1.40
   Guanosine 3'-diphosphate 5'-triphosphate + H2O => H+ + Phosphate + Guanosine 3',5'-bis(diphosphate)  (cytosol)
   Genes: WP_045049261.1 or WP_045049799.1

149. Hydroxyethylthiazole kinase, EC 2.7.1.50
   4-Methyl-5-(2-hydroxyethyl)-thiazole + ATP => 4-Methyl-5-(2-phosphoethyl)-thiazole + ADP + H+  (cytosol)
   Genes: WP_045049280.1

150. Hydroxymethylpyrimidine kinase (ATP), EC 2.7.1.49
   4-Amino-5-hydroxymethyl-2-methylpyrimidine + ATP => 4-Amino-2-methyl-5-phosphomethylpyrimidine + ADP + H+  (cytosol)
   Genes: WP_045046625.1 or WP_045047522.1 or WP_045049279.1

151. Isochorismate synthase, EC 5.4.4.2
   Chorismate <=> Isochorismate  (cytosol)
   Genes: WP_082051045.1

152. Isochorismatase, EC 3.3.2.1
   H2O + Isochorismate => 2,3-Dihydro-2,3-dihydroxybenzoate + Pyruvate  (cytosol)
   Genes: WP_045048952.1

153. Lipoate-ATP adenylate transferase, EC 2.7.7.63
   ATP + Lipoate => Lipoyl-AMP + Diphosphate  (cytosol)
   Genes: WP_045046581.1

154. Lipoyl-adenylate protein ligase
   Lipoyl-AMP => AMP + Lipoate (protein bound)  (cytosol)
   Genes: WP_045046581.1

155. Lipoyl(octanoyl) transferase
   H+ + Octanoyl-ACP (n-C8:0ACP) => Acyl carrier protein + Octanoate (protein bound)  (cytosol)
   Genes: WP_045046145.1

156. 3-methyl-2-oxobutanoate hydroxymethyltransferase, EC 2.1.2.11
   3-Methyl-2-oxobutanoate + H2O + 5,10-Methylenetetrahydrofolate => 2-Dehydropantoate + 5,6,7,8-Tetrahydrofolate  (cytosol)
   Genes: WP_045048528.1

157. 2-dehydropantoate 2-reductase, EC 1.1.1.169
   2-Dehydropantoate + H+ + NADPH => NADP+ + (R)-Pantoate  (cytosol)
   Genes: WP_045046044.1 or WP_045047789.1 or WP_045048746.1 or WP_045049802.1

158. NAD diphosphatase, EC 3.6.1.9
   H2O + NAD+ => AMP + 2 H+ + NMN  (cytosol)
   Genes: WP_045047520.1 or WP_045049827.1

159. Nicotinamide-nucleotide adenylyltransferase, EC 2.7.7.18
   ATP + H+ + NMN => NAD+ + Diphosphate  (cytosol)
   Genes: WP_045046152.1 or WP_045048423.1

160. NAD kinase, EC 2.7.1.23
   ATP + NAD+ => ADP + H+ + NADP+  (cytosol)
   Genes: WP_045045970.1

161. NAD synthase (nh3), EC 6.3.1.5
   ATP + Deamino-NAD+ + Ammonium => AMP + H+ + NAD+ + Diphosphate  (cytosol)
   Genes: WP_045046528.1 or WP_045048117.1

162. Nmn hydrolysis, EC 3.1.3.5
   H2O + NMN => Phosphate + N Ribosylnicotinamide C11H15N2O5  (extracellular space)
   Genes: WP_045048557.1 or WP_045048616.1

163. Nicotinamidase, EC 3.5.1.19
   H2O + Nicotinamide => Nicotinate + Ammonium  (cytosol)
   Genes: WP_045047557.1 or WP_045048094.1

164. Nicotinic acid mononucleotide pyrophosphorylase, EC 6.3.4.21
   ATP + H2O + Nicotinate + 5-Phospho-alpha-D-ribose 1-diphosphate => ADP + Nicotinate D-ribonucleotide + Phosphate + Diphosphate  (cytosol)
   Genes: WP_045046376.1

165. Octanoate non-lipoylated apo domain ligase
   ATP + H+ + Octanoate (n-C8:0) => AMP + Octanoate (protein bound) + Diphosphate  (cytosol)
   Genes: WP_045046581.1

166. Ribosylnicotinamide kinase, EC 2.7.1.22
   ATP + N Ribosylnicotinamide C11H15N2O5 => ADP + H+ + NMN  (cytosol)
   Genes: WP_045048423.1

167. Thiamine kinase, EC 2.7.1.89
   ATP + Thiamin => ADP + H+ + Thiamin monophosphate  (cytosol)
   Genes: WP_082050958.1

168. Tyrosine lyase, EC 4.1.99.19
   S-Adenosyl-L-methionine + NADPH + L-Tyrosine => P-Cresol + 5'-Deoxyadenosine + Dehydroglycine + H+ + L-Methionine + NADP+  (cytosol)
   Genes: WP_045049833.1

Genes: WP_045046497.1, WP_045046843.1, WP_045048436.1, WP_045048437.1, WP_045048545.1, WP_045046473.1, WP_045046474.1, WP_045046522.1, WP_045048646.1, WP_045049312.1, WP_072045038.1, WP_045049731.1, WP_045047910.1, WP_045049627.1, WP_045049829.1, WP_045046033.1, WP_045047868.1, WP_045048526.1, WP_045045975.1, WP_045046312.1, WP_045049706.1, WP_045049707.1, WP_045046240.1, WP_045046678.1, WP_045047056.1, WP_045048258.1, WP_045046249.1, WP_072045035.1, WP_045047538.1, WP_045049190.1, WP_045049699.1, WP_045049122.1, WP_045047297.1, WP_045048953.1, WP_045048951.1, WP_045048459.1, WP_045047402.1, WP_045046207.1, WP_045049222.1, WP_045049014.1, WP_045046039.1, WP_045047076.1, WP_017491745.1, WP_045048450.1, WP_045049493.1, WP_045049770.1, WP_045046982.1, WP_082051031.1, WP_045048502.1, WP_045046044.1, WP_045047789.1, WP_045048746.1, WP_045049802.1, WP_045049456.1, WP_045046038.1, WP_045048109.1, WP_045049596.1, WP_052673387.1, WP_052673404.1, WP_045049280.1, WP_045049722.1, WP_045048558.1, WP_045048616.1, WP_045047659.1, WP_045046099.1, WP_045048446.1, WP_045046382.1, WP_045046929.1, WP_045048541.1, WP_045048551.1, WP_045049677.1, WP_045048579.1, WP_045047054.1, WP_045047508.1, WP_045048532.1, WP_045047081.1, WP_045048726.1, WP_045046025.1, WP_045049198.1, WP_045046322.1, WP_045046685.1, WP_045049261.1, WP_045049799.1, WP_045048780.1, WP_045048259.1, WP_045046050.1, WP_045049782.1, WP_045046625.1, WP_045047522.1, WP_045049279.1, WP_045048531.1, WP_045046168.1, WP_082051045.1, WP_045048952.1, WP_045049305.1, WP_045046541.1, WP_045047077.1, WP_045047386.1, WP_045046581.1, WP_045046145.1, WP_045046144.1, WP_045047515.1, WP_045049294.1, WP_045046175.1, WP_045049552.1, WP_045048617.1, WP_045048567.1, WP_045046250.1, WP_045048528.1, WP_045046248.1, WP_045048441.1, WP_045046251.1, WP_045046311.1, WP_045047520.1, WP_045049827.1, WP_045045970.1, WP_045046528.1, WP_045048117.1, WP_045046376.1, WP_045046152.1, WP_045048423.1, WP_045048557.1, WP_045047557.1, WP_045048094.1, WP_045048505.1, WP_045049007.1, WP_045046358.1, WP_045047398.1, WP_045049038.1, WP_045049723.1, WP_045049730.1, WP_045048527.1, WP_045046623.1, WP_045048973.1, WP_045045986.1, WP_045048605.1, WP_045046231.1, WP_045047175.1, WP_045047602.1, WP_045049875.1, WP_045047149.1, WP_045049714.1, WP_045047052.1, WP_045049716.1, WP_045049659.1, WP_045049766.1, WP_045046214.1, WP_045046607.1, WP_045046034.1, WP_045046123.1, WP_045046599.1, WP_045046600.1, WP_045046601.1, WP_045046602.1, WP_045046603.1, WP_045046598.1, WP_082051054.1, WP_045046319.1, WP_045048561.1, WP_045046036.1, WP_045046925.1, WP_045046040.1, WP_045046043.1, WP_045049831.1, WP_045049833.1, WP_045049834.1, WP_045049478.1, WP_045049832.1, WP_082050958.1, WP_045046957.1, WP_045049830.1, WP_045049455.1, WP_045049784.1, WP_045049783.1, WP_045049826.1